Organism: Kineococcus radiotolerans SRS30216 ATCC BAA-149, genome GCF_000017305.1 (Actinomycetota); 12 of 12 orthologous groups of one pathway present.

- ArgA, N-acetylglutamate synthase (COG1246; EC 2.3.1.1): KRAD_RS08145 (WP_183390870.1, 177 aa), KRAD_RS12220 (WP_012085917.1, 151 aa), KRAD_RS22525 (WP_012088030.1, 143 aa)
- ArgJ, Glutamate N-acetyltransferase (ornithine transacetylase) (COG1364; EC 2.3.1.1;EC 2.3.1.35): KRAD_RS18190 (WP_012087123.1, 383 aa)
- ArgB, N-acetylglutamate kinase (COG0548; EC 2.7.2.8): KRAD_RS18195 (WP_012087124.1, 300 aa)
- ArgC, N-acetyl-gamma-glutamylphosphate reductase (COG0002; EC 1.2.1.38): KRAD_RS18185 (WP_041292197.1, 352 aa)
- ArgD, Acetylornithine aminotransferase (COG0160; EC 2.6.1.11): KRAD_RS03935 (WP_011981949.1, 460 aa)
- ArgD, Acetylornithine aminotransferase (COG4992; EC 2.6.1.11;EC 2.6.1.17): KRAD_RS18200 (WP_238985767.1, 424 aa)
- ArgE, Acetylornithine deacetylase (COG0624; EC 3.5.1.16): KRAD_RS00215 (WP_011981201.1, 441 aa), KRAD_RS00690 (WP_011981297.1, 420 aa), KRAD_RS01455 (WP_011981453.1, 446 aa), KRAD_RS05385 (WP_012084515.1, 378 aa), KRAD_RS13200 (WP_012086122.1, 407 aa), KRAD_RS17685 (WP_203417597.1, 466 aa)
- CarA, Carbamoylphosphate synthase small subunit (COG0505; EC 6.3.5.5): KRAD_RS19030 (WP_012087287.1, 397 aa)
- CarB, Carbamoylphosphate synthase large subunit (COG0458; EC 6.3.5.5): KRAD_RS19035 (WP_012087288.1, 1104 aa)
- ArgF, Ornithine carbamoyltransferase (COG0078; EC 2.1.3.3): KRAD_RS18205 (WP_012087126.1, 306 aa)
- ArgG, Argininosuccinate synthase (COG0137; EC 6.3.4.5): KRAD_RS07280 (WP_012084899.1, 470 aa)
- ArgH, Argininosuccinate lyase (COG0165; EC 4.3.2.1): KRAD_RS18215 (WP_012087128.1, 481 aa)

Pathway or system: Arginine biosynthesis.
